Organism: Rhodococcus triatomae. Proteins placed by automatic annotation (unreviewed entries).

Member: aconitate hydratase (EC 4.2.1.3); 2-methylisocitrate dehydratase (EC 4.2.1.99). Genes: SAMN05444695_10769 (A0A1G8K9W0)
  citrate = D-threo-isocitrate [RHEA:10336]
  (2S,3R)-3-hydroxybutane-1,2,3-tricarboxylate = 2-methyl-cis-aconitate + H2O [RHEA:17941]
Member: methylisocitrate lyase (EC 4.1.3.30). Genes: SAMN05444695_103338 (A0A1G8FNE2)
  (2S,3R)-3-hydroxybutane-1,2,3-tricarboxylate = pyruvate + succinate [RHEA:16809]
Member: 2-methylisocitrate dehydratase (EC 4.2.1.99). Genes: leuC (SAMN05444695_10325, A0A1G8EQ57)
  (2S,3R)-3-hydroxybutane-1,2,3-tricarboxylate = 2-methyl-cis-aconitate + H2O [RHEA:17941]

Pathway: propanoate degradation (organic acid metabolism) in Rhodococcus triatomae.
